L-arginine biosynthesis in Lederbergia galactosidilytica

Class: Amino-acid biosynthesis. Proteins placed by automatic annotation (unreviewed entries).

Sub-pathway: N(2)-acetyl-L-ornithine from L-glutamate
Step 1 of 4: amino-acid N-acetyltransferase (EC 2.3.1.1); glutamate N-acetyltransferase (EC 2.3.1.35). Genes: argJ (ABB05_08930, A0A177ZW57)
  L-glutamate + acetyl-CoA = N-acetyl-L-glutamate + CoA + H(+) [RHEA:24292]
  N(2)-acetyl-L-ornithine + L-glutamate = N-acetyl-L-glutamate + L-ornithine [RHEA:15349]
Step 2 of 4: acetylglutamate kinase (EC 2.7.2.8). Genes: argB (ABB05_08935, A0A0Q9XN96)
  N-acetyl-L-glutamate + ATP = N-acetyl-L-glutamyl 5-phosphate + ADP [RHEA:14629]
Step 3 of 4: N-acetyl-gamma-glutamyl-phosphate reductase (EC 1.2.1.38). Genes: argC (ABB05_08925, A0A177ZWE3)
  N-acetyl-L-glutamate 5-semialdehyde + phosphate + NADP(+) = N-acetyl-L-glutamyl 5-phosphate + NADPH + H(+) [RHEA:21588]
Step 4 of 4: acetylornithine transaminase (EC 2.6.1.11). Genes: argD (ABB05_08940, A0A177ZW65)
  N(2)-acetyl-L-ornithine + 2-oxoglutarate = N-acetyl-L-glutamate 5-semialdehyde + L-glutamate [RHEA:18049]

Sub-pathway: carbamoyl phosphate from bicarbonate
Step 1 of 1: carbamoyl-phosphate synthase (glutamine-hydrolyzing) (EC 6.3.5.5). Genes: carA (ABB05_08485, A0A177ZXH9)
  hydrogencarbonate + L-glutamine + 2 ATP + H2O = carbamoyl phosphate + L-glutamate + 2 ADP + phosphate + 2 H(+) [RHEA:18633]
  L-glutamine + H2O = L-glutamate + NH4(+) [RHEA:15889]
Step 1 of 1: carbamoyl-phosphate synthase (glutamine-hydrolyzing) (EC 6.3.5.5); carbamoyl-phosphate synthase (ammonia) (EC 6.3.4.16). Genes: carB (ABB05_08480, A0A177ZZ74)
  hydrogencarbonate + L-glutamine + 2 ATP + H2O = carbamoyl phosphate + L-glutamate + 2 ADP + phosphate + 2 H(+) [RHEA:18633]
  hydrogencarbonate + NH4(+) + 2 ATP = carbamoyl phosphate + 2 ADP + phosphate + 2 H(+) [RHEA:18029]

Sub-pathway: L-arginine from L-ornithine and carbamoyl phosphate
Step 2 of 3: argininosuccinate synthase (EC 6.3.4.5). Genes: argG (ABB05_16705, A0A177ZK55)
  L-citrulline + L-aspartate + ATP = 2-(N(omega)-L-arginino)succinate + AMP + diphosphate + H(+) [RHEA:10932]
Step 3 of 3: argininosuccinate lyase (EC 4.3.2.1). Genes: argH (ABB05_16710, A0A177ZJQ4)
  2-(N(omega)-L-arginino)succinate = fumarate + L-arginine [RHEA:24020]

Not placed at a step:
Other members. Genes: argR (ABB05_02915, A0A178A8B6)
